Pathway: Integrated stress response (ISR) signaling pathway - Pengzhenrongella sicca
KEGG pathway psic04156
Organism: Pengzhenrongella sicca (Prokaryotes > Bacteria > Actinomycetota > Pengzhenrongella)
Derived from the reference map by orthology, which does not show that the pathway is active here.
Class: Cellular Processes > Cell growth and death

Genes:
* J4E96_03095: tRNA-Met [K14230]
* J4E96_13845: tRNA-Ile [K14230]
* J4E96_17710: tRNA-Met [K14230]
* dnaK (J4E96_18975): molecular chaperone DnaK [K04043]
* groL (J4E96_02005): chaperonin GroEL [K04077; EC 5.6.1.7]
